# Coenzyme metabolism > S-adenosyl methionine (SAM) cycle > S-adenosyl homocysteine hydrolase

Organism: Micromonas commoda
Source: MapMan bin assignment (PLAZA 5.0)

Genes assigned to this bin (1):
- MCO10G068

Identifier: 7.3.2
Parent bin: Coenzyme metabolism > S-adenosyl methionine (SAM) cycle
